RNA biosynthesis > organelle machinery > RNA polymerase activities > plastid-encoded RNA polymerase (PEP) complex > essential co-factor components > component PAP11/MURE
Magnolia biondii, MapMan bin assignment (PLAZA 5.0)

Identifier: 15.6.1.2.2.11
Parent bin: RNA biosynthesis > organelle machinery > RNA polymerase activities > plastid-encoded RNA polymerase (PEP) complex > essential co-factor components

Genes assigned to this bin (1):
- MBI18_g45367_MAGBIO
